# Toluene degradation - Mycobacterium lacus
KEGG pathway mlj00623
Organism: Mycobacterium lacus (Prokaryotes > Bacteria > Actinomycetota > Mycobacterium)
The steps and any description are KEGG's general ones. This genome's genes are matched to them by orthology.
Only part of this genome's gene assignments is listed here.
Class: Metabolism > Xenobiotics biodegradation and metabolism

Reactions:
* 3-Chloro-2-methyldienelactone => 3-Chloro-2-methylmaleylacetate. 3-Chloro-2-methyldienelactone + H2O <=> 3-Chloro-2-methylmaleylacetate (R09220, EC 3.1.1.45). Catalysed by carboxymethylenebutenolidase: MLAC_20450, MLAC_26910.
* 2-Chloro-5-methyl-cis-dienelactone => 2-Chloro-5-methylmaleylacetate. 2-Chloro-5-methyl-cis-dienelactone + H2O <=> 2-Chloro-5-methylmaleylacetate (R09222, EC 3.1.1.45). Catalysed by carboxymethylenebutenolidase: MLAC_20450, MLAC_26910.
